EMBL GEMs Bacillus oryziterrae ZYK: Histidine metabolism
Organism: Bacillus oryziterrae ZYK
7 reactions and 6 genes.
The model file names no subsystems; reactions are grouped by the subsystem or pathway that their identifiers have in BiGG, VMH, KEGG or MetaCyc, so a group may be only a fragment of its pathway.

1. Allantoate amidinohydrolase  reversible, EC 3.5.3.4
   Allantoate + H2O <-> (-)-Ureidoglycolate + Urea  (cytosol)

2. Histidinol-phosphatase, EC 3.1.3.15
   H2O + L-Histidinol phosphate -> L-Histidinol + Phosphate  (cytosol)
   Genes: WP_017756128.1

3. Histidinol dehydrogenase, EC 1.1.1.23
   H2O + L-Histidinol + 2 Nicotinamide adenine dinucleotide -> 3 H+ + L-Histidine + 2 Nicotinamide adenine dinucleotide - reduced  (cytosol)
   Genes: WP_017756388.1

4. 1-(5-phosphoribosyl)-5-[(5-phosphoribosylamino)methylideneamino)imidazole-4-carboxamide isomerase, EC 5.3.1.16
   1-(5-Phosphoribosyl)-5-[(5-phosphoribosylamino)methylideneamino]imidazole-4-carboxamide <-> 5-[(5-phospho-1-deoxyribulos-1-ylamino)methylideneamino]-1-(5-phosphoribosyl)imidazole-4-carboxamide  (cytosol)
   Genes: WP_017756384.1

5. Phosphoribosylpyrophosphate synthetase, EC 2.7.6.1
   ATP + Alpha-D-Ribose 5-phosphate <-> AMP + H+ + 5-Phospho-alpha-D-ribose 1-diphosphate  (cytosol)
   Genes: WP_017754919.1

6. ATP phosphoribosyltransferase, EC 2.4.2.17
   ATP + 5-Phospho-alpha-D-ribose 1-diphosphate -> Diphosphate + 1-(5-Phosphoribosyl)-ATP  (cytosol)
   Genes: WP_017756389.1

7. Phosphoribosyl-ATP pyrophosphatase, EC 3.6.1.31
   H2O + 1-(5-Phosphoribosyl)-ATP -> H+ + Diphosphate + 1-(5-Phosphoribosyl)-AMP  (cytosol)
   Genes: WP_017756382.1